# Alanine, aspartate and glutamate metabolism - Aliarcobacter cryaerophilus
KEGG pathway acre00250
Organism: Aliarcobacter cryaerophilus (Prokaryotes > Bacteria > Campylobacterota > Aliarcobacter)
Genes are placed on KEGG's reference pathway by orthology. The organism may not use every step.
Class: Metabolism > Amino acid metabolism

Reactions
* L-Glutamate <=> Ammonia + 2-Oxoglutarate. L-Glutamate + NADP+ + H2O <=> 2-Oxoglutarate + Ammonia + NADPH + H+ (R00248, EC 1.4.1.4). Catalysed by glutamate dehydrogenase (NADP+): gdhA (ACRYA_1681).
* L-Glutamate => L-Glutamine. ATP + L-Glutamate + Ammonia <=> ADP + Orthophosphate + L-Glutamine (R00253, EC 6.3.1.2). Catalysed by glutamine synthetase: glnA (ACRYA_1367).
* L-Glutamine => Ammonia + L-Glutamate. L-Glutamine + H2O <=> L-Glutamate + Ammonia (R00256, EC 3.5.1.2, 6.3.5.5). Catalysed by carbamoyl-phosphate synthase large subunit: carB (ACRYA_0742); carbamoyl-phosphate synthase small subunit: carA (ACRYA_1912); phosphoribosylformylglycinamidine synthase subunit PurQ / glutaminase: purQ (ACRYA_1729).
* L-Glutamine => Carbamoyl phosphate. 2 ATP + L-Glutamine + HCO3- + H2O <=> 2 ADP + Orthophosphate + L-Glutamate + Carbamoyl phosphate (R00575, EC 6.3.5.5). Catalysed by carbamoyl-phosphate synthase large subunit: carB; carbamoyl-phosphate synthase small subunit: carA.
* 2-Oxoglutaramate => 2-Oxoglutarate. 2-Oxoglutaramate + H2O <=> 2-Oxoglutarate + Ammonia (R00269, EC 3.5.1.3). Catalysed by omega-amidase: ACRYA_0845.
* L-Glutamine => D-Glucosamine 6-phosphate. L-Glutamine + D-Fructose 6-phosphate <=> L-Glutamate + D-Glucosamine 6-phosphate (R00768, EC 2.6.1.16). Catalysed by glutamine---fructose-6-phosphate transaminase (isomerizing): glmS (ACRYA_1525).
* L-Glutamine => 5-Phosphoribosylamine. 5-Phosphoribosylamine + Diphosphate + L-Glutamate <=> L-Glutamine + 5-Phospho-alpha-D-ribose 1-diphosphate + H2O (R01072, EC 2.4.2.14). Catalysed by amidophosphoribosyltransferase: purF (ACRYA_1701).
* 2-Oxosuccinamate => Oxaloacetate. 2-Oxosuccinamate + H2O <=> Oxaloacetate + Ammonia (R00348, EC 3.5.1.3). Catalysed by omega-amidase: ACRYA_0845.
* L-Aspartate <=> Oxaloacetate. L-Aspartate + 2-Oxoglutarate <=> Oxaloacetate + L-Glutamate (R00355, EC 2.6.1.1). Catalysed by aspartate aminotransferase: aspB (ACRYA_0915).
* L-Aspartate => Oxaloacetate. L-Aspartate + H2O + Oxygen <=> Oxaloacetate + Ammonia + Hydrogen peroxide (R00357, EC 1.4.3.16). Catalysed by L-aspartate oxidase: nadB (ACRYA_0912).
* L-Asparagine => L-Aspartate. L-Asparagine + H2O <=> L-Aspartate + Ammonia (R00485, EC 3.5.1.1). Catalysed by L-asparaginase: ACRYA_1604.
* L-Aspartate => Fumarate. L-Aspartate <=> Fumarate + Ammonia (R00490, EC 4.3.1.1). Catalysed by aspartate ammonia-lyase: aspA (ACRYA_1605).
* L-Aspartate <=> L-Asparagine. ATP + L-Aspartate + L-Glutamine + H2O <=> AMP + Diphosphate + L-Asparagine + L-Glutamate (R00578, EC 6.3.5.4). Catalysed by asparagine synthase (glutamine-hydrolysing): asnB (ACRYA_1986).
* L-Aspartate => N6-(1,2-Dicarboxyethyl)-AMP. GTP + IMP + L-Aspartate <=> GDP + Orthophosphate + N6-(1,2-Dicarboxyethyl)-AMP (R01135, EC 6.3.4.4). Catalysed by adenylosuccinate synthase: purA (ACRYA_1914).
* N6-(1,2-Dicarboxyethyl)-AMP => Fumarate. N6-(1,2-Dicarboxyethyl)-AMP <=> Fumarate + AMP (R01083, EC 4.3.2.2). Catalysed by adenylosuccinate lyase: purB (ACRYA_1964).
* L-Aspartate => N-Carbamoyl-L-aspartate. Carbamoyl phosphate + L-Aspartate <=> Orthophosphate + N-Carbamoyl-L-aspartate (R01397, EC 2.1.3.2). Catalysed by aspartate carbamoyltransferase catalytic subunit: pyrB (ACRYA_1909).
* L-Aspartate => N-(L-Arginino)succinate. ATP + L-Citrulline + L-Aspartate <=> AMP + Diphosphate + N-(L-Arginino)succinate (R01954, EC 6.3.4.5). Catalysed by argininosuccinate synthase: argG (ACRYA_1154).
* N-(L-Arginino)succinate => Fumarate. N-(L-Arginino)succinate <=> Fumarate + L-Arginine (R01086, EC 4.3.2.1). Catalysed by argininosuccinate lyase: argH (ACRYA_0608).
